EMBL GEMs Collimonas pratensis Ter91: Nucleotides
Organism: Collimonas pratensis Ter91
3 reactions and 3 genes.
The model file names no subsystems; reactions are grouped by the subsystem or pathway that their identifiers have in BiGG, VMH, KEGG or MetaCyc, so a group may be only a fragment of its pathway.

reaction | equation | compartment | EC | gene rule | PMID
Adenylate kinase | CMP + CTP <-> 2 CDP | cytosol | - | WP_061942516.1 | -
Adenylate kinase | CTP + DCMP <-> CDP + DCDP | cytosol | - | WP_061942516.1 | -
Sulfate adenylyltransferase | ATP + H+ + Sulfate -> Adenosine 5'-phosphosulfate + Diphosphate | cytosol | 2.7.7.4 | WP_061943230.1 and WP_061946452.1 | -

Genes: WP_061942516.1, WP_061943230.1, WP_061946452.1